Pathway: Base excision repair - Koleobacter methoxysyntrophicus
KEGG pathway kme03410
Organism: Koleobacter methoxysyntrophicus (Prokaryotes > Bacteria > Clostridia > Koleobacter)
Projected from a reference pathway through KEGG orthologs, so not all of it need apply to this organism.
Class: Genetic Information Processing > Replication and repair

Base excision repair (BER) is the predominant DNA damage repair pathway for the processing of small base lesions, derived from oxidation and alkylation damages. BER is normally defined as DNA repair initiated by lesion-specific DNA glycosylases and completed by either of the two sub-pathways: short-patch BER where only one nucleotide is replaced and long-patch BER where 2-13 nucleotides are replaced. Each sub-pathway of BER relies on the formation of protein complexes that assemble at the site of the DNA lesion and facilitate repair in a coordinated fashion. This process of complex formation appears to provide an increase in specificity and efficiency to the BER pathway, thereby facilitating the maintenance of genome integrity by preventing the accumulation of highly toxic repair intermediates.

Genes
  alkA (H0A61_01698): DNA-3-methyladenine glycosylase [K03660; EC 3.2.2.-, 4.2.99.18]
  nth (H0A61_00015): Endonuclease III [K10773; EC 3.2.2.-, 4.2.99.18]
  tmung (H0A61_02555): Type-4 uracil-DNA glycosylase [K21929; EC 3.2.2.27]
  nfo (H0A61_00016): putative endonuclease 4 [K01151; EC 3.1.21.2]
  polA (H0A61_01924): DNA polymerase I [K02335; EC 2.7.7.7]
  recJ_1 (H0A61_02385): Single-stranded-DNA-specific exonuclease RecJ [K07462; EC 3.1.-.-]
  recJ_2 (H0A61_02885): Single-stranded-DNA-specific exonuclease RecJ [K07462; EC 3.1.-.-]
  ligA (H0A61_00062): DNA ligase [K01972; EC 6.5.1.2]
